chlorophyll cycle

Organism: Solanum tuberosum
Source: PotatoCyc table of 20230103 (computationally predicted pathway/genome database)

Steps:
1. chlorophyllide b + phytyl diphosphate + 2 H+ => chlorophyll b + diphosphate (EC 2.5.1.62; RXN-7674)
   no enzyme is linked to this step in the database
   follows step 7
2. chlorophyll b + NAD(P)H => 71-hydroxychlorophyll a + NAD(P)+ (EC 1.1.1.294; RXN-7678)
   enzyme: chlorophyll b reductase, encoded by Soltu.DM.07G010570, Soltu.DM.08G009280, Soltu.DM.08G009290
3. 71-hydroxychlorophyll a + 2 reduced ferredoxin [iron-sulfur] cluster + 2 H+ => chlorophyll a + 2 oxidized ferredoxin [iron-sulfur] cluster + H2O (EC 1.17.7.2; RXN-7679)
   enzyme: 71-hydroxychlorophyll a reductase, encoded by Soltu.DM.09G027920
4. chlorophyll a + diphosphate => chlorophyllide a + phytyl diphosphate + H+ (EC 2.5.1.62; RXN1F-66)
   enzyme: chlorophyll synthetase, encoded by Soltu.DM.09G000240
5. chlorophyllide a + dioxygen + NADPH + H+ => 71-hydroxychlorophyllide a + H2O + NADP+ (EC 1.13.12.14; RXN-7676)
   enzyme: chlorophyllide a oxygenase, encoded by Soltu.DM.06G017400, Soltu.DM.11G011270
6. 71-hydroxychlorophyllide a + dioxygen + NADPH + H+ => 71-dihydroxychlorophyllide a + H2O + NADP+ (EC 1.13.12.14; RXN-7677)
   enzyme: chlorophyllide a oxygenase, encoded by Soltu.DM.06G017400, Soltu.DM.11G011270
7. 71-dihydroxychlorophyllide a => chlorophyllide b + H2O (RXN-18400; spontaneous)

Genes (7): Soltu.DM.07G010570, Soltu.DM.08G009280, Soltu.DM.08G009290, Soltu.DM.09G027920, Soltu.DM.09G000240, Soltu.DM.06G017400, Soltu.DM.11G011270

Identifier: PWY-5068
Synonyms: chlorophyll b biosynthesis
Pathway class: Chlorophyll a Biosynthesis
Linked pathways: chlorophyll a -> chlorophyll a degradation I; phytyl diphosphate -> phytyl diphosphate biosynthesis; chlorophyllide a -> 3,8-divinyl-chlorophyllide a biosynthesis I (aerobic, light-dependent)
Evidence in the reference record: computational
References: PMID 9770552

Summary (from the reference record of this pathway):
General Information: Chlorophyll a (Chla) and chlorophyll b (Chlb) are the light harvesting pigments that function to capture photons and transfer them to the reaction centers. Chla and Chlb share the same structure except for the side chain at C-7 which is a methyl group in Chla and a formyl group in Chlb. Whereas the biosynthesis of Chla has been widely reported (see chlorophyll a biosynthesis I and chlorophyll a biosynthesis II), that of Chlb has been more elusive. Although it has long been known that Chla appears before Chlb when chlorophyll synthesis begins, little was known of the formation of the formyl group of Chlb. The discovery of the chlorophyllide a oxidase (CAO) showed that this enzyme was sufficient for the transition of a- to b-type chlorophyll pigments [PMID 10758481, 10468639]. The subsequent reduction of Chlb, back to Chla (and its hydrolysis to chlorophyllide a) suggested the existence of a cyclic pathway for chlorophylls interconversion [PMID 8576141, 16228557].
